Pathway: Valine, leucine and isoleucine biosynthesis - Streptomyces paludis
KEGG pathway spad00290
Organism: Streptomyces paludis (Prokaryotes > Bacteria > Actinomycetota > Streptomyces)
Projected from a reference pathway through KEGG orthologs, so not all of it need apply to this organism.
Only part of this genome's gene assignments is listed here.
Class: Metabolism > Amino acid metabolism

Valine/isoleucine biosynthesis, pyruvate => valine / 2-oxobutanoate => isoleucine (module M00019, complete in this genome)
1) Pyruvate => (S)-2-Acetolactate. (S)-2-Acetolactate + CO2 <=> 2 Pyruvate (R00226, EC 2.2.1.6). Catalysed by acetolactate synthase I/II/III large subunit: DVK44_09960, DVK44_25550, DVK44_33600, DVK44_34570; acetolactate synthase I/III small subunit: DVK44_25555.
2) (S)-2-Acetolactate <=> 3-Hydroxy-3-methyl-2-oxobutanoic acid (R05071, EC 1.1.1.86). Catalysed by ketol-acid reductoisomerase: DVK44_25560.
3) 3-Hydroxy-3-methyl-2-oxobutanoic acid <=> (R)-2,3-Dihydroxy-3-methylbutanoate. (R)-2,3-Dihydroxy-3-methylbutanoate + NADP+ <=> 3-Hydroxy-3-methyl-2-oxobutanoic acid + NADPH + H+ (R04440, EC 1.1.1.86). Catalysed by ketol-acid reductoisomerase: DVK44_25560.
* Alternative to steps 2-3: (S)-2-Acetolactate => (R)-2,3-Dihydroxy-3-methylbutanoate. (R)-2,3-Dihydroxy-3-methylbutanoate + NADP+ <=> (S)-2-Acetolactate + NADPH + H+ (R04439, EC 1.1.1.86). Catalysed by ketol-acid reductoisomerase: DVK44_25560.
4) (R)-2,3-Dihydroxy-3-methylbutanoate => 3-Methyl-2-oxobutanoic acid. (R)-2,3-Dihydroxy-3-methylbutanoate <=> 3-Methyl-2-oxobutanoic acid + H2O (R04441, EC 4.2.1.9). Catalysed by dihydroxy-acid dehydratase: DVK44_13090.
5) 3-Methyl-2-oxobutanoic acid => L-Valine. L-Valine + 2-Oxoglutarate <=> 3-Methyl-2-oxobutanoic acid + L-Glutamate (R01214, EC 2.6.1.42). Catalysed by branched-chain amino acid aminotransferase: DVK44_03530, DVK44_25610.
6) New starting compound: 2-Oxobutanoate => (S)-2-Aceto-2-hydroxybutanoate. Pyruvate + 2-Oxobutanoate <=> (S)-2-Aceto-2-hydroxybutanoate + CO2 (R08648, EC 2.2.1.6). Catalysed by acetolactate synthase I/II/III large subunit: DVK44_09960, DVK44_25550, DVK44_33600, DVK44_34570; acetolactate synthase I/III small subunit: DVK44_25555.
7) (S)-2-Aceto-2-hydroxybutanoate <=> (R)-3-Hydroxy-3-methyl-2-oxopentanoate (R05069, EC 1.1.1.86). Catalysed by ketol-acid reductoisomerase: DVK44_25560.
8) (R)-3-Hydroxy-3-methyl-2-oxopentanoate <=> (R)-2,3-Dihydroxy-3-methylpentanoate. (R)-2,3-Dihydroxy-3-methylpentanoate + NADP+ <=> (R)-3-Hydroxy-3-methyl-2-oxopentanoate + NADPH + H+ (R05068, EC 1.1.1.86). Catalysed by ketol-acid reductoisomerase: DVK44_25560.
9) (R)-2,3-Dihydroxy-3-methylpentanoate => (S)-3-Methyl-2-oxopentanoic acid. (R)-2,3-Dihydroxy-3-methylpentanoate <=> (S)-3-Methyl-2-oxopentanoic acid + H2O (R05070, EC 4.2.1.9). Catalysed by dihydroxy-acid dehydratase: DVK44_13090.
10) (S)-3-Methyl-2-oxopentanoic acid => L-Isoleucine. L-Isoleucine + 2-Oxoglutarate <=> (S)-3-Methyl-2-oxopentanoic acid + L-Glutamate (R02199, EC 2.6.1.42). Catalysed by branched-chain amino acid aminotransferase: DVK44_03530, DVK44_25610.

Leucine biosynthesis, 2-oxoisovalerate => 2-oxoisocaproate (module M00432, complete in this genome)
1) 3-Methyl-2-oxobutanoic acid + Acetyl-CoA => alpha-Isopropylmalate. alpha-Isopropylmalate + CoA <=> Acetyl-CoA + 3-Methyl-2-oxobutanoic acid + H2O (R01213, EC 2.3.3.13). Catalysed by 2-isopropylmalate synthase: DVK44_02780, leuA (DVK44_08725), DVK44_25615.
2) alpha-Isopropylmalate <=> (2R,3S)-3-Isopropylmalate. alpha-Isopropylmalate <=> 2-Isopropylmaleate + H2O (R03968, EC 4.2.1.33). Catalysed by 3-isopropylmalate/(R)-2-methylmalate dehydratase large subunit: leuC (DVK44_25735); 3-isopropylmalate/(R)-2-methylmalate dehydratase small subunit: leuD (DVK44_25740). Then: (2R,3S)-3-Isopropylmalate <=> 2-Isopropylmaleate + H2O (R04001, EC 4.2.1.33). Catalysed by 3-isopropylmalate/(R)-2-methylmalate dehydratase large subunit: leuC; 3-isopropylmalate/(R)-2-methylmalate dehydratase small subunit: leuD.
3) (2R,3S)-3-Isopropylmalate => 4-Methyl-2-oxopentanoate. (2R,3S)-3-Isopropylmalate + NAD+ <=> (2S)-2-Isopropyl-3-oxosuccinate + NADH + H+ (R04426, EC 1.1.1.85). Catalysed by 3-isopropylmalate dehydrogenase: DVK44_25605. Then: 4-Methyl-2-oxopentanoate + CO2 <=> (2S)-2-Isopropyl-3-oxosuccinate (R01652). Non-enzymatic.

Isoleucine biosynthesis, pyruvate => 2-oxobutanoate (module M00535, partly present)
1) Pyruvate => (R)-2-Methylmalate. Reaction R07399.
2) (R)-2-Methylmalate => 2-Methylmaleate. (R)-2-Methylmalate <=> 2-Methylmaleate + H2O (R03896, EC 4.2.1.35). Catalysed by 3-isopropylmalate/(R)-2-methylmalate dehydratase large subunit: leuC; 3-isopropylmalate/(R)-2-methylmalate dehydratase small subunit: leuD.
3) 2-Methylmaleate => D-erythro-3-Methylmalate. 2-Methylmaleate + H2O <=> D-erythro-3-Methylmalate (R03898, EC 4.2.1.35). Catalysed by 3-isopropylmalate/(R)-2-methylmalate dehydratase large subunit: leuC; 3-isopropylmalate/(R)-2-methylmalate dehydratase small subunit: leuD.
4) D-erythro-3-Methylmalate => 2-Oxobutanoate. 2-Oxobutanoate + CO2 + NADH + H+ <=> D-erythro-3-Methylmalate + NAD+ (R00994, EC 1.1.1.85). Catalysed by 3-isopropylmalate dehydrogenase: DVK44_25605.

Further reactions
* L-Threonine => 2-Oxobutanoate. L-Threonine <=> 2-Oxobutanoate + Ammonia (R00996, EC 4.3.1.19). Catalysed by threonine dehydratase: DVK44_22555, DVK44_25075.
* 3-Methyl-2-oxobutanoic acid <=> L-Valine. L-Valine + Pyruvate <=> 3-Methyl-2-oxobutanoic acid + L-Alanine (R01215, EC 2.6.1.66). Catalysed by alanine-synthesizing transaminase: DVK44_05805, DVK44_22740.
* L-Leucine <=> 4-Methyl-2-oxopentanoate. L-Leucine + 2-Oxoglutarate <=> 4-Methyl-2-oxopentanoate + L-Glutamate (R01090, EC 2.6.1.42). Catalysed by branched-chain amino acid aminotransferase: DVK44_03530, DVK44_25610.

Modules complete in this genome
* Valine/isoleucine biosynthesis, pyruvate => valine / 2-oxobutanoate => isoleucine (M00019)
* Isoleucine biosynthesis, threonine => 2-oxobutanoate => isoleucine (M00570)
* Leucine biosynthesis, 2-oxoisovalerate => 2-oxoisocaproate (M00432)
